One subsystem of AGORA2 Bacteroides sp 1 1 6, a genome-scale metabolic model of Bacteroides sp 1 1 6, version 2.01: 15 reactions.

1. Beta-galactosidase, mucin-type O-glycans, extracellular, periplasmatic
   F1alpha + H2O -> Core 6 + D-Galactose  (periplasm)

2. N-acetylglucosaminidase, mucin-type O-glycans, extracellular, periplasmatic
   Core 6 + H2O -> Tn antigen + N-acetyl-D-glucosamine  (periplasm)

3. N-acetylgalactosaminidase, mucin-type O-glycans, extracellular, periplasmatic
   Tn antigen + H2O -> protein-linked serine or threonine residue (O-glycosylation site) + N-acetyl-D-galactosamine  (periplasm)

4. Beta-galactosidase, mucin-type O-glycans, extracellular, periplasmatic
   Core 8 + H2O -> Tn antigen + D-Galactose  (periplasm)

5. N-acetylgalactosaminidase, mucin-type O-glycans, extracellular, periplasmatic
   Core 5 + H2O -> Tn antigen + N-acetyl-D-galactosamine  (periplasm)

6. N-acetylgalactosaminidase, mucin-type O-glycans, extracellular, periplasmatic
   Core 7 + H2O -> Tn antigen + N-acetyl-D-galactosamine  (periplasm)

7. N-acetylglucosaminidase, mucin-type O-glycans, extracellular, periplasmatic
   GlcNAc-alpha-1,4-Core 2 + H2O -> N-acetyl-D-glucosamine + Core 2  (periplasm)

8. N-acetylglucosaminidase, mucin-type O-glycans, extracellular, periplasmatic
   Core 2 + H2O -> T antigen (core 1) + N-acetyl-D-glucosamine  (periplasm)

9. Beta-galactosidase, mucin-type O-glycans, extracellular, periplasmatic
   T antigen (core 1) + H2O -> Tn antigen + D-Galactose  (periplasm)

10. N-acetylglucosaminidase, mucin-type O-glycans, extracellular, periplasmatic
   GlcNAc-alpha-1,4-Core 1 + H2O -> T antigen (core 1) + N-acetyl-D-glucosamine  (periplasm)

11. N-acetylglucosaminidase, mucin-type O-glycans, extracellular, periplasmatic
   Core 4 + H2O -> N-acetyl-D-glucosamine + Core 3  (periplasm)

12. N-acetylglucosaminidase, mucin-type O-glycans, extracellular, periplasmatic
   Core 3 + H2O -> Tn antigen + N-acetyl-D-glucosamine  (periplasm)

13. Sialidase, mucin-type O-glycans, extracellular, periplasmatic
   H2O + sialyl-Tn antigen -> Tn antigen + N-acetylneuraminate  (periplasm)

14. Sialidase, mucin-type O-glycans, extracellular, periplasmatic
   disialyl-T antigen + H2O -> N-acetylneuraminate + sialyl-T antigen  (periplasm)

15. Sialidase, mucin-type O-glycans, extracellular, periplasmatic
   H2O + sialyl-T antigen -> T antigen (core 1) + N-acetylneuraminate  (periplasm)

Subsystem: O-glycan degradation